A KEGG organism pathway
Organism: Octopus sinensis (East Asian common octopus) (Eukaryotes > Animals > other Protostomes > Mollusks)
Projected from a reference pathway through KEGG orthologs, so not all of it need apply to this organism.

Genes
  115212391: single-stranded DNA-binding protein, mitochondrial [K03111]
  115219314: ribonuclease H1 isoform X1 [K03469; EC 3.1.26.4]
  115229154: ribonuclease H1-like isoform X1 [K03469; EC 3.1.26.4]
  115229155: ribonuclease H1 [K03469; EC 3.1.26.4]
  115229463: ribonuclease H1-like [K03469; EC 3.1.26.4]
  115224297: replication protein A 70 kDa DNA-binding subunit isoform X1 [K07466]
  115231475: proliferating cell nuclear antigen [K04802]
  115219118: DNA replication ATP-dependent helicase/nuclease DNA2-like [K10742; EC 5.6.2.3, 3.1.-.-]
  115229773: LOW QUALITY PROTEIN: DNA replication ATP-dependent helicase/nuclease JHS1-like [K10742; EC 5.6.2.3, 3.1.-.-]
  115212066: flap endonuclease 1 [K04799; EC 3.1.-.-]
  115227360: uncharacterized protein LOC115227360 [K04799; EC 3.1.-.-]
  115211797: DNA ligase 1 isoform X1 [K10747; EC 6.5.1.1, 6.5.1.6, 6.5.1.7]
  115222129: DNA polymerase alpha catalytic subunit [K02320; EC 2.7.7.7]
  115211874: DNA polymerase alpha subunit B-like isoform X1 [K02321]
  115223264: DNA primase small subunit [K02684; EC 2.7.7.102]
  115215084: DNA primase large subunit-like [K02685]
  115218389: DNA primase large subunit isoform X1 [K02685]
  115227158: DNA primase large subunit-like [K02685]
  115217496: DNA polymerase delta catalytic subunit [K02327; EC 2.7.7.7]
  115223493: DNA polymerase delta subunit 2 [K02328]
  115211748: DNA polymerase delta subunit 3 isoform X1 [K03504]
  115222552: DNA polymerase delta subunit 4 [K03505]
  115211854: DNA polymerase epsilon catalytic subunit A-like [K02324; EC 2.7.7.7]
  115224273: DNA polymerase epsilon subunit 2-like [K02325; EC 2.7.7.7]
  115214768: DNA polymerase epsilon subunit 3 isoform X1 [K02326; EC 2.7.7.7]
  115231478: DNA polymerase epsilon subunit 3-like [K02326; EC 2.7.7.7]
  115223569: DNA polymerase epsilon subunit 4 [K03506; EC 2.7.7.7]
  115209366: DNA replication licensing factor mcm2 [K02540; EC 5.6.2.3]
  115210342: DNA replication licensing factor MCM3 [K02541; EC 5.6.2.3]
  115226207: LOW QUALITY PROTEIN: DNA replication licensing factor mcm4-A-like [K02212; EC 5.6.2.3]
  115209671: DNA replication licensing factor mcm5-A [K02209; EC 5.6.2.3]
  115210989: DNA replication licensing factor MCM6-like [K02542; EC 5.6.2.3]
  115215005: DNA replication licensing factor mcm7-like [K02210; EC 5.6.2.3]
  115218625: replication protein A 32 kDa subunit isoform X1 [K10739]
  115227970: replication protein A 32 kDa subunit-like [K10739]
  115215096: replication protein A 14 kDa subunit-like [K10740]
  115209697: replication factor C subunit 1 isoform X3 [K10754]
  115209352: replication factor C subunit 4 [K10755]
  115214287: replication factor C subunit 2 [K10755]
  115230219: LOW QUALITY PROTEIN: replication factor C subunit 2-like [K10755]
  115210822: replication factor C subunit 3 [K10756]
  115224713: replication factor C subunit 5 isoform X1 [K10756]
  115227722: replication factor C subunit 3-like [K10756]
  115229630: ribonuclease H2 subunit A [K10743; EC 3.1.26.4]
  115215209: ribonuclease H2 subunit B [K10744]
  115209934: ribonuclease H2 subunit C isoform X1 [K10745]

The pathway described above: DNA replication - Octopus sinensis (East Asian common octopus)
KEGG pathway osn03030
Class: Genetic Information Processing > Replication and repair

A complex network of interacting proteins and enzymes is required for DNA replication. Generally, DNA replication follows a multistep enzymatic pathway. At the DNA replication fork, a DNA helicase (DnaB or MCM complex) precedes the DNA synthetic machinery and unwinds the duplex parental DNA in cooperation with the SSB or RPA. On the leading strand, replication occurs continuously in a 5 to 3 direction, whereas on the lagging strand, DNA replication occurs discontinuously by synthesis and joining of short Okazaki fragments. In prokaryotes, the leading strand replication apparatus consists of a DNA polymerase (pol III core), a sliding clamp (beta), and a clamp loader (gamma delta complex). The DNA primase (DnaG) is needed to form RNA primers. Normally, during replication of the lagging-strand DNA template, an RNA primer is removed either by an RNase H or by the 5 to 3 exonuclease activity of DNA pol I, and the DNA ligase joins the Okazaki fragments. In eukaryotes, three DNA polymerases (alpha, delta, and epsilon) have been identified. DNA primase forms a permanent complex with DNA polymerase alpha. PCNA and RFC function as a clamp and a clamp loader. FEN 1 and RNase H1 remove the RNA from the Okazaki fragments and DNA ligase I joins the DNA.
